Lipoic acid metabolism - Burkholderia territorii
KEGG pathway btei00785
Organism: Burkholderia territorii (Prokaryotes > Bacteria > Betaproteobacteria > Burkholderia)
Projected from a reference pathway through KEGG orthologs, so not all of it need apply to this organism.
Class: Metabolism > Metabolism of cofactors and vitamins

Pyruvate oxidation, pyruvate => acetyl-CoA (module M00307, complete in this genome)
1. Pyruvate + Thiamin diphosphate => 2-(alpha-Hydroxyethyl)thiamine diphosphate. Pyruvate + Thiamin diphosphate <=> 2-(alpha-Hydroxyethyl)thiamine diphosphate + CO2 (R00014, EC 1.2.4.1). Catalysed by pyruvate dehydrogenase E1 component subunit alpha: WS51_27935; pyruvate dehydrogenase E1 component subunit beta: WS51_27930; pyruvate dehydrogenase E1 component: aceE (WS51_21025).
2. 2-(alpha-Hydroxyethyl)thiamine diphosphate + Enzyme N6-(lipoyl)lysine <=> [Dihydrolipoyllysine-residue acetyltransferase] S-acetyldihydrolipoyllysine + Thiamin diphosphate (R03270, EC 1.2.4.1). Catalysed by pyruvate dehydrogenase E1 component subunit alpha: WS51_27935; pyruvate dehydrogenase E1 component subunit beta: WS51_27930; pyruvate dehydrogenase E1 component: aceE.
3. [Dihydrolipoyllysine-residue acetyltransferase] S-acetyldihydrolipoyllysine => Acetyl-CoA + Enzyme N6-(dihydrolipoyl)lysine. Acetyl-CoA + Enzyme N6-(dihydrolipoyl)lysine <=> CoA + [Dihydrolipoyllysine-residue acetyltransferase] S-acetyldihydrolipoyllysine (R02569, EC 2.3.1.12). Catalysed by pyruvate dehydrogenase E2 component (dihydrolipoyllysine-residue acetyltransferase): WS51_19585, WS51_21020, WS51_27925.
Alternative to steps 1-3: Pyruvate => Acetyl-CoA. Pyruvate + CoA + NAD+ <=> Acetyl-CoA + CO2 + NADH + H+ (R00209, EC 1.2.1.104). Catalysed by pyruvate dehydrogenase E1 component subunit alpha: WS51_27935; pyruvate dehydrogenase E1 component subunit beta: WS51_27930; pyruvate dehydrogenase E1 component: aceE; dihydrolipoyl dehydrogenase: WS51_16585, WS51_17815, WS51_21015; pyruvate dehydrogenase E2 component (dihydrolipoyllysine-residue acetyltransferase): WS51_19585, WS51_21020, WS51_27925.
4. Enzyme N6-(dihydrolipoyl)lysine <=> Enzyme N6-(lipoyl)lysine. Enzyme N6-(dihydrolipoyl)lysine + NAD+ <=> Enzyme N6-(lipoyl)lysine + NADH + H+ (R07618, EC 1.8.1.4). Catalysed by dihydrolipoyl dehydrogenase: WS51_16585, WS51_17815, WS51_21015.

Lipoic acid biosynthesis, plants and bacteria, octanoyl-ACP => dihydrolipoyl-E2/H (module M00881, complete in this genome)
1. Octanoyl-[acp] => [Lipoyl-carrier protein E2]-N6-octanoyl-L-lysine. Octanoyl-[acp] + Lipoyl-carrier protein E2 <=> [Lipoyl-carrier protein E2]-N6-octanoyl-L-lysine + Acyl-carrier protein (R12427, EC 2.3.1.181). Catalysed by lipoyl(octanoyl) transferase: WS51_24785.
2. [Lipoyl-carrier protein E2]-N6-octanoyl-L-lysine => Enzyme N6-(dihydrolipoyl)lysine. [Lipoyl-carrier protein E2]-N6-octanoyl-L-lysine + [Fe-S] cluster scaffold protein carrying a [4Fe-4S]2+ cluster + 2 S-Adenosyl-L-methionine + 2 Reduced [2Fe-2S] ferredoxin + 8 H+ <=> Enzyme N6-(dihydrolipoyl)lysine + [Fe-S] cluster scaffold protein + 2 Hydrogen sulfide + 4 Fe2+ + 2 L-Methionine + 2 5'-Deoxyadenosine + 2 Oxidized [2Fe-2S] ferredoxin (R12423, EC 2.8.1.8). Catalysed by lipoyl synthase: WS51_19580, WS51_24780.
3. From the substrate of step 1: Octanoyl-[acp] => [Glycine cleavage system H]-N6-octanoyl-L-lysine. Octanoyl-[acp] + Glycine cleavage system H <=> [Glycine cleavage system H]-N6-octanoyl-L-lysine + Acyl-carrier protein (R12428, EC 2.3.1.181). Catalysed by lipoyl(octanoyl) transferase: WS51_24785.
4. [Glycine cleavage system H]-N6-octanoyl-L-lysine => Dihydrolipoylprotein. [Glycine cleavage system H]-N6-octanoyl-L-lysine + [Fe-S] cluster scaffold protein carrying a [4Fe-4S]2+ cluster + 2 S-Adenosyl-L-methionine + 2 Reduced [2Fe-2S] ferredoxin + 8 H+ <=> Dihydrolipoylprotein + [Fe-S] cluster scaffold protein + 2 Hydrogen sulfide + 4 Fe2+ + 2 L-Methionine + 2 5'-Deoxyadenosine + 2 Oxidized [2Fe-2S] ferredoxin (R12424, EC 2.8.1.8). Catalysed by lipoyl synthase: WS51_19580, WS51_24780.

Glycine cleavage system (module M00621, complete in this genome)
1. Glycine + Lipoylprotein <=> [Protein]-S8-aminomethyldihydrolipoyllysine + CO2 (R03425, EC 1.4.4.2). Catalysed by glycine cleavage system P protein (glycine dehydrogenase): WS51_11530.
2. [Protein]-S8-aminomethyldihydrolipoyllysine + Tetrahydrofolate <=> Dihydrolipoylprotein + 5,10-Methylenetetrahydrofolate + Ammonia (R04125, EC 2.1.2.10). Catalysed by glycine cleavage system T protein (aminomethyltransferase): WS51_11540.
3. Dihydrolipoylprotein <=> Lipoylprotein. Dihydrolipoylprotein + NAD+ <=> Lipoylprotein + NADH + H+ (R03815, EC 1.8.1.4). Catalysed by dihydrolipoyl dehydrogenase: WS51_16585, WS51_17815, WS51_21015.
4. From the substrate of step 2: Glycine + Tetrahydrofolate => Ammonia + 5,10-Methylenetetrahydrofolate. Glycine + Tetrahydrofolate + NAD+ <=> 5,10-Methylenetetrahydrofolate + Ammonia + CO2 + NADH + H+ (R01221, EC 1.4.1.27). Catalysed by glycine cleavage system P protein (glycine dehydrogenase): WS51_11530; dihydrolipoyl dehydrogenase: WS51_16585, WS51_17815, WS51_21015; glycine cleavage system T protein (aminomethyltransferase): WS51_11540; glycine cleavage system H protein: WS51_11535.

Further reactions
Links Enzyme N6-(dihydrolipoyl)lysine + 2-Methylpropanoyl-CoA and [Dihydrolipoyllysine-residue (2-methylpropanoyl)transferase] S-(2-methylpropanoyl)dihydrolipoyllysine. 2-Methylpropanoyl-CoA + Enzyme N6-(dihydrolipoyl)lysine <=> CoA + [Dihydrolipoyllysine-residue (2-methylpropanoyl)transferase] S-(2-methylpropanoyl)dihydrolipoyllysine (R02662, EC 2.3.1.168). Catalysed by 2-oxoisovalerate dehydrogenase E2 component (dihydrolipoyl transacylase): WS51_16580.
Links Enzyme N6-(dihydrolipoyl)lysine + (S)-2-Methylbutanoyl-CoA and [Dihydrolipoyllysine-residue (2-methylpropanoyl)transferase] S-(2-methylbutanoyl)dihydrolipoyllysine. (S)-2-Methylbutanoyl-CoA + Enzyme N6-(dihydrolipoyl)lysine <=> CoA + [Dihydrolipoyllysine-residue (2-methylpropanoyl)transferase] S-(2-methylbutanoyl)dihydrolipoyllysine (R03174, EC 2.3.1.168). Catalysed by 2-oxoisovalerate dehydrogenase E2 component (dihydrolipoyl transacylase): WS51_16580.
Links Enzyme N6-(dihydrolipoyl)lysine + 3-Methylbutanoyl-CoA and [Dihydrolipoyllysine-residue (2-methylpropanoyl)transferase] S-(3-methylbutanoyl)dihydrolipoyllysine. 3-Methylbutanoyl-CoA + Enzyme N6-(dihydrolipoyl)lysine <=> CoA + [Dihydrolipoyllysine-residue (2-methylpropanoyl)transferase] S-(3-methylbutanoyl)dihydrolipoyllysine (R04097, EC 2.3.1.168). Catalysed by 2-oxoisovalerate dehydrogenase E2 component (dihydrolipoyl transacylase): WS51_16580.
2-Oxoglutarate + Thiamin diphosphate => 3-Carboxy-1-hydroxypropyl-ThPP. 2-Oxoglutarate + Thiamin diphosphate <=> 3-Carboxy-1-hydroxypropyl-ThPP + CO2 (R00621, EC 1.2.4.2). Catalysed by 2-oxoglutarate dehydrogenase E1 component: sucA (WS51_17805).
3-Carboxy-1-hydroxypropyl-ThPP + Enzyme N6-(lipoyl)lysine <=> [Dihydrolipoyllysine-residue succinyltransferase] S-succinyldihydrolipoyllysine + Thiamin diphosphate (R03316, EC 1.2.4.2). Catalysed by 2-oxoglutarate dehydrogenase E1 component: sucA.
Links Thiamin diphosphate + 3-Methyl-2-oxobutanoic acid and 2-Methyl-1-hydroxypropyl-ThPP. 3-Methyl-2-oxobutanoic acid + Thiamin diphosphate <=> 2-Methyl-1-hydroxypropyl-ThPP + CO2 (R07599, EC 1.2.4.4). Catalysed by 2-oxoisovalerate dehydrogenase E1 component subunit alpha: WS51_16570; 2-oxoisovalerate dehydrogenase E1 component subunit beta: WS51_16575.
Links 2-Methyl-1-hydroxypropyl-ThPP + Enzyme N6-(lipoyl)lysine and Thiamin diphosphate + [Dihydrolipoyllysine-residue (2-methylpropanoyl)transferase] S-(2-methylpropanoyl)dihydrolipoyllysine. 2-Methyl-1-hydroxypropyl-ThPP + Enzyme N6-(lipoyl)lysine <=> [Dihydrolipoyllysine-residue (2-methylpropanoyl)transferase] S-(2-methylpropanoyl)dihydrolipoyllysine + Thiamin diphosphate (R07600, EC 1.2.4.4). Catalysed by 2-oxoisovalerate dehydrogenase E1 component subunit alpha: WS51_16570; 2-oxoisovalerate dehydrogenase E1 component subunit beta: WS51_16575.
Links Thiamin diphosphate + 4-Methyl-2-oxopentanoate and 3-Methyl-1-hydroxybutyl-ThPP. 4-Methyl-2-oxopentanoate + Thiamin diphosphate <=> 3-Methyl-1-hydroxybutyl-ThPP + CO2 (R07601, EC 1.2.4.4). Catalysed by 2-oxoisovalerate dehydrogenase E1 component subunit alpha: WS51_16570; 2-oxoisovalerate dehydrogenase E1 component subunit beta: WS51_16575.
Links 3-Methyl-1-hydroxybutyl-ThPP + Enzyme N6-(lipoyl)lysine and Thiamin diphosphate + [Dihydrolipoyllysine-residue (2-methylpropanoyl)transferase] S-(3-methylbutanoyl)dihydrolipoyllysine. 3-Methyl-1-hydroxybutyl-ThPP + Enzyme N6-(lipoyl)lysine <=> [Dihydrolipoyllysine-residue (2-methylpropanoyl)transferase] S-(3-methylbutanoyl)dihydrolipoyllysine + Thiamin diphosphate (R07602, EC 1.2.4.4). Catalysed by 2-oxoisovalerate dehydrogenase E1 component subunit alpha: WS51_16570; 2-oxoisovalerate dehydrogenase E1 component subunit beta: WS51_16575.
Links Thiamin diphosphate + (S)-3-Methyl-2-oxopentanoic acid and 2-Methyl-1-hydroxybutyl-ThPP. (S)-3-Methyl-2-oxopentanoic acid + Thiamin diphosphate <=> 2-Methyl-1-hydroxybutyl-ThPP + CO2 (R07603, EC 1.2.4.4). Catalysed by 2-oxoisovalerate dehydrogenase E1 component subunit alpha: WS51_16570; 2-oxoisovalerate dehydrogenase E1 component subunit beta: WS51_16575.
Links 2-Methyl-1-hydroxybutyl-ThPP + Enzyme N6-(lipoyl)lysine and Thiamin diphosphate + [Dihydrolipoyllysine-residue (2-methylpropanoyl)transferase] S-(2-methylbutanoyl)dihydrolipoyllysine. 2-Methyl-1-hydroxybutyl-ThPP + Enzyme N6-(lipoyl)lysine <=> [Dihydrolipoyllysine-residue (2-methylpropanoyl)transferase] S-(2-methylbutanoyl)dihydrolipoyllysine + Thiamin diphosphate (R07604, EC 1.2.4.4). Catalysed by 2-oxoisovalerate dehydrogenase E1 component subunit alpha: WS51_16570; 2-oxoisovalerate dehydrogenase E1 component subunit beta: WS51_16575.
[Dihydrolipoyllysine-residue succinyltransferase] S-glutaryldihydrolipoyllysine => Enzyme N6-(dihydrolipoyl)lysine + Glutaryl-CoA. Glutaryl-CoA + Enzyme N6-(dihydrolipoyl)lysine <=> CoA + [Dihydrolipoyllysine-residue succinyltransferase] S-glutaryldihydrolipoyllysine (R02571, EC 2.3.1.61). Catalysed by 2-oxoglutarate dehydrogenase E2 component (dihydrolipoamide succinyltransferase): WS51_17810.
[Dihydrolipoyllysine-residue succinyltransferase] S-succinyldihydrolipoyllysine => Succinyl-CoA + Enzyme N6-(dihydrolipoyl)lysine. Succinyl-CoA + Enzyme N6-(dihydrolipoyl)lysine <=> CoA + [Dihydrolipoyllysine-residue succinyltransferase] S-succinyldihydrolipoyllysine (R02570, EC 2.3.1.61). Catalysed by 2-oxoglutarate dehydrogenase E2 component (dihydrolipoamide succinyltransferase): WS51_17810.

Modules complete in this genome
Glycine cleavage system (M00621)
Pyruvate oxidation, pyruvate => acetyl-CoA (M00307)
Lipoic acid biosynthesis, plants and bacteria, octanoyl-ACP => dihydrolipoyl-E2/H (M00881)
